# Glycerophospholipid metabolism - Shewanella youngdeokensis
KEGG pathway syou00564
Organism: Shewanella youngdeokensis (Prokaryotes > Bacteria > other Gammaproteobacteria > Shewanella)
The steps and any description are KEGG's general ones. This genome's genes are matched to them by orthology.
Only part of this genome's gene assignments is listed here.
Class: Metabolism > Lipid metabolism

Phosphatidylethanolamine (PE) biosynthesis, PA => PS => PE (module M00093, complete in this genome)
1) Phosphatidate => CDP-diacylglycerol. Reaction R01799.
2) CDP-diacylglycerol => Phosphatidylserine. CDP-diacylglycerol + L-Serine <=> CMP + Phosphatidylserine (R01800, EC 2.7.8.8). Catalysed by CDP-diacylglycerol---serine O-phosphatidyltransferase: pssA (RGE70_09080).
3) Phosphatidylserine => Phosphatidylethanolamine. Phosphatidylserine <=> Phosphatidylethanolamine + CO2 (R02055, EC 4.1.1.65). Catalysed by phosphatidylserine decarboxylase: asd (RGE70_15040).

Further reactions
sn-Glycero-3-phosphocholine => sn-Glycerol 3-phosphate + Choline. sn-Glycero-3-phosphocholine + H2O <=> Choline + sn-Glycerol 3-phosphate (R01030, EC 3.1.4.46). Catalysed by glycerophosphoryl diester phosphodiesterase: RGE70_15055.
sn-Glycerol 3-phosphate <=> Glycerone phosphate. sn-Glycerol 3-phosphate + NAD+ <=> Glycerone phosphate + NADH + H+ (R00842, EC 1.1.1.94). Catalysed by glycerol-3-phosphate dehydrogenase (NAD(P)+): gpsA (RGE70_18340).
sn-Glycerol 3-phosphate <=> Glycerone phosphate. sn-Glycerol 3-phosphate + NADP+ <=> Glycerone phosphate + NADPH + H+ (R00844, EC 1.1.1.94). Catalysed by glycerol-3-phosphate dehydrogenase (NAD(P)+): gpsA.
sn-Glycerol 3-phosphate => 1-Acyl-sn-glycerol 3-phosphate. sn-Glycerol 3-phosphate + Acyl-CoA <=> 1-Acyl-sn-glycerol 3-phosphate + CoA (R00851, EC 2.3.1.15). Catalysed by glycerol-3-phosphate O-acyltransferase: plsB (RGE70_00960).
sn-Glycerol 3-phosphate => 1-Acyl-sn-glycerol 3-phosphate. Acyl phosphate + sn-Glycerol 3-phosphate <=> 1-Acyl-sn-glycerol 3-phosphate + Orthophosphate (R12241, EC 2.3.1.275). Catalysed by acyl phosphate:glycerol-3-phosphate acyltransferase: plsY (RGE70_13960).
sn-Glycero-3-phosphoethanolamine => Ethanolamine + sn-Glycerol 3-phosphate. sn-Glycero-3-phosphoethanolamine + H2O <=> Ethanolamine + sn-Glycerol 3-phosphate (R01470, EC 3.1.4.46). Catalysed by glycerophosphoryl diester phosphodiesterase: RGE70_15055.
CDP-diacylglycerol => Phosphatidylglycerophosphate. CDP-diacylglycerol + sn-Glycerol 3-phosphate <=> CMP + Phosphatidylglycerophosphate (R01801, EC 2.7.8.5). Catalysed by CDP-diacylglycerol---glycerol-3-phosphate 3-phosphatidyltransferase: pgsA (RGE70_10410).
Phosphatidylglycerol => Cardiolipin. 2 Phosphatidylglycerol <=> Cardiolipin + Glycerol (R07390, EC 2.7.8.-). Catalysed by cardiolipin synthase A/B: cls (RGE70_09740).

Modules complete in this genome
Phosphatidylethanolamine (PE) biosynthesis, PA => PS => PE (M00093)
